Peptidoglycan biosynthesis in Promicromonospora citrea

Class: Cell wall biogenesis. Proteins placed by automatic annotation (unreviewed entries).

Member: D-alanine--D-alanine ligase (EC 6.3.2.4). Genes: ddlA (GCM10010102_04760, A0A8H9L0Q7), ddlA (GCM10010102_08960, A0A8H9L1E2)
  2 D-alanine + ATP = D-alanyl-D-alanine + ADP + phosphate + H(+) [RHEA:11224]
Member: UDP-N-acetylmuramate dehydrogenase (EC 1.3.1.98). Genes: murB (GCM10010102_41380, A0A8H9GTF8)
  UDP-N-acetyl-alpha-D-muramate + NADP(+) = UDP-N-acetyl-3-O-(1-carboxyvinyl)-alpha-D-glucosamine + NADPH + H(+) [RHEA:12248]
Member: glutamate racemase (EC 5.1.1.3). Genes: murI (GCM10010102_21820, A0A8H9GH86)
  L-glutamate = D-glutamate [RHEA:12813]
Member: UDP-N-acetylmuramoyl-L-alanine--D-glutamate ligase (EC 6.3.2.9). Genes: murD (GCM10010102_38640, A0A8H9GMK7)
  UDP-N-acetyl-alpha-D-muramoyl-L-alanine + D-glutamate + ATP = UDP-N-acetyl-alpha-D-muramoyl-L-alanyl-D-glutamate + ADP + phosphate + H(+) [RHEA:16429]
Member: UDP-N-acetylglucosamine 1-carboxyvinyltransferase (EC 2.5.1.7). Genes: murA (GCM10010102_09120, A0A8H9L2V0)
  phosphoenolpyruvate + UDP-N-acetyl-alpha-D-glucosamine = UDP-N-acetyl-3-O-(1-carboxyvinyl)-alpha-D-glucosamine + phosphate [RHEA:18681]
Member: UDP-N-acetylmuramate--L-alanine ligase (EC 6.3.2.8). Genes: murC (GCM10010102_38670, A0A8H9GMD7)
  UDP-N-acetyl-alpha-D-muramate + L-alanine + ATP = UDP-N-acetyl-alpha-D-muramoyl-L-alanine + ADP + phosphate + H(+) [RHEA:23372]
Member: UDP-N-acetylmuramoyl-tripeptide--D-alanyl-D-alanine ligase (EC 6.3.2.10). Genes: murF (GCM10010102_38620, A0A8H9L761)
  D-alanyl-D-alanine + UDP-N-acetyl-alpha-D-muramoyl-L-alanyl-gamma-D-glutamyl-meso-2,6-diaminopimelate + ATP = UDP-N-acetyl-alpha-D-muramoyl-L-alanyl-gamma-D-glutamyl-meso-2,6-diaminopimeloyl-D-alanyl-D-alanine + ADP + phosphate + H(+) [RHEA:28374]
Member: phospho-N-acetylmuramoyl-pentapeptide-transferase (EC 2.7.8.13). Genes: mraY (GCM10010102_38630, A0A8H9L904)
  UDP-N-acetyl-alpha-D-muramoyl-L-alanyl-gamma-D-glutamyl-meso-2,6-diaminopimeloyl-D-alanyl-D-alanine + di-trans,octa-cis-undecaprenyl phosphate = di-trans,octa-cis-undecaprenyl diphospho-N-acetyl-alpha-D-muramoyl-L-alanyl-D-glutamyl-meso-2,6-diaminopimeloyl-D-alanyl-D-alanine + UMP [RHEA:28386]
Member: undecaprenyldiphospho-muramoylpentapeptide beta-N-acetylglucosaminyltransferase (EC 2.4.1.227). Genes: murG (GCM10010102_09950, A0A8H9GGM4), murG (GCM10010102_38660, A0A8H9GMI9)
  di-trans,octa-cis-undecaprenyl diphospho-N-acetyl-alpha-D-muramoyl-L-alanyl-D-glutamyl-meso-2,6-diaminopimeloyl-D-alanyl-D-alanine + UDP-N-acetyl-alpha-D-glucosamine = di-trans,octa-cis-undecaprenyl diphospho-[N-acetyl-alpha-D-glucosaminyl-(1->4)]-N-acetyl-alpha-D-muramoyl-L-alanyl-D-glutamyl-meso-2,6-diaminopimeloyl-D-alanyl-D-alanine + UDP + H(+) [RHEA:31227]
Other members. Genes: GCM10010102_41390 (A0A8H9GNN4), GCM10010102_12420 (A0A8H9L365), murE (GCM10010102_38610, A0A8H9L5L7)
